CDP-diacylglycerol biosynthesis in Panstrongylus megistus

Class: Phospholipid metabolism. Proteins placed by automatic annotation (unreviewed entries).

Sub-pathway: CDP-diacylglycerol from sn-glycerol 3-phosphate
Step 3 of 3: phosphatidate cytidylyltransferase (EC 2.7.7.41). Genes: A0A069DYY0
  a 1,2-diacyl-sn-glycero-3-phosphate + CTP + H(+) = a CDP-1,2-diacyl-sn-glycerol + diphosphate [RHEA:16229]

Not placed at a step:
Other members. Genes: A0A069DSC2
